Organism: Sequoiadendron giganteum
Source: MapMan bin assignment (PLAZA 5.0)

Genes assigned to this bin (2):
- SEGI_26590
- SEGI_28598

MapMan bin: Chromatin organisation > post-translational histone modification > histone lysine methylation > JmjC group histone demethylase activities > histone demethylase (PKDM9)
Identifier: 12.3.3.8.6
Parent bin: Chromatin organisation > post-translational histone modification > histone lysine methylation > JmjC group histone demethylase activities
